Tropane, piperidine and pyridine alkaloid biosynthesis - Bacteriovorax sp. As-1
KEGG pathway bavx00960
Organism: Bacteriovorax sp. As-1
Genes are placed on KEGG's reference pathway by orthology. The organism may not use every step.
Only part of this genome's gene assignments is listed here.
Class: Metabolism > Biosynthesis of other secondary metabolites

## Reactions
- L-Phenylalanine <=> Phenylpyruvate. L-Phenylalanine + 2-Oxoglutarate <=> Phenylpyruvate + L-Glutamate (R00694, EC 2.6.1.9). Catalysed by histidinol-phosphate aminotransferase: hisC (ACN20O_06260).
